Protein modification > lipidation > Cys-linked S-acylation > protein S-acyltransferase
Helianthus annuus, MapMan bin assignment (PLAZA 5.0)

Identifier: 18.3.3.1
Parent bin: Protein modification > lipidation > Cys-linked S-acylation

Genes assigned to this bin (3):
- HanXRQChr05g0143461
- HanXRQChr10g0319961
- HanXRQChr09g0241841
